16bestgem Undaria pinnatifida: aerobic respiration II (cytochrome c) (yeast)
Organism: Undaria pinnatifida
4 reactions and 29 genes.

- a ubiquinol [cytosol] + 2 an oxidized c-type cytochrome [extracellular] → 2 H+ [extracellular] + a ubiquinone [cytosol] + 2 a reduced c-type cytochrome [extracellular]. 1.10.2.2-RXN, encoded by (UNPIN0018CG0100) or (UNPIN0188CG0070).
- 8 H+ [cytosol] + dioxygen [cytosol] + 4 a reduced c-type cytochrome [extracellular] → 4 H+ [extracellular] + 2 H2O [cytosol] + 4 an oxidized c-type cytochrome [extracellular]. cytochrome-c oxidase, encoded by (UNPIN0011CG0360) or (UNPIN1947CG0010) or (UNPIN0180CG0420).
- a ubiquinone + NADH + H+ → a ubiquinol + NAD+ in the cytosol. NADH dehydrogenase (ubiquinone), encoded by (UNPIN0449CG0060) or (UNPIN0401CG0110) or (UNPIN0008CG0160) or (UNPIN0048CG0080) or (UNPIN0469CG0100) or (UNPIN0718CG0030) or (UNPIN0043CG0440) or (UNPIN0963CG0030) or (UNPIN0787CG0020) or (UNPIN0449CG0060 and UNPIN0048CG0080) or (UNPIN0837CG0070) or (UNPIN0212CG0030) or (UNPIN0062CG0270) or (UNPIN0040CG0300) or (UNPIN0140CG0290) or (UNPIN0315CG0120) or (UNPIN0132CG0170) or (UNPIN0958CG0050 and UNPIN0958CG0060) or (UNPIN3613CG0010).
- a ubiquinone + succinate → a ubiquinol + fumarate in the cytosol. succinate dehydrogenase (ubiquinone), encoded by (UNPIN0490CG0030) or (UNPIN0068CG0360) or (UNPIN1077CG0020) or (UNPIN0342CG0130) or (UNPIN0059CG0270).

Genes: UNPIN0018CG0100, UNPIN0188CG0070, UNPIN0011CG0360, UNPIN1947CG0010, UNPIN0180CG0420, UNPIN0449CG0060, UNPIN0401CG0110, UNPIN0008CG0160, UNPIN0048CG0080, UNPIN0469CG0100, UNPIN0718CG0030, UNPIN0043CG0440, UNPIN0963CG0030, UNPIN0787CG0020, UNPIN0837CG0070, UNPIN0212CG0030, UNPIN0062CG0270, UNPIN0040CG0300, UNPIN0140CG0290, UNPIN0315CG0120, UNPIN0132CG0170, UNPIN0958CG0050, UNPIN0958CG0060, UNPIN3613CG0010, UNPIN0490CG0030, UNPIN0068CG0360, UNPIN1077CG0020, UNPIN0342CG0130, UNPIN0059CG0270